Carbohydrate-active enzymes of one genome, by CAZy family (locus or protein name [GenBank protein]).
Glycoside Hydrolases (GH) in 16 proteins; GlycosylTransferases (GT) in 33 proteins; Polysaccharide Lyases (PL) in 1 proteins; Carbohydrate Esterases (CE) in 1 proteins; Carbohydrate-Binding Modules (CBM) in 3 proteins

GH3 (1): C0J07_12215 [AZY53173.1]
GH8 (1): C0J07_13275 [AZY53335.1]
GH23 (2): C0J07_00870 [AZY51211.1]; C0J07_04025 [AZY51762.1]
GH23+CBM50+CBM50 (1): C0J07_15295 [AZY53685.1]
GH24 (2): C0J07_06795 [AZY52245.1]; C0J07_11310 [AZY53016.1]
GH31 (1): C0J07_14845 [AZY53609.1]
GH73 (1): C0J07_07880 (FlgJ) [AZY52433.1]
GH102 (1): C0J07_16775 [AZY53955.1]
GH103 (2): C0J07_05950 [AZY54232.1]; C0J07_06230 (MltB) [AZY52152.1]
GH108 (1): C0J07_10270 [AZY52840.1]
GH148 (1): C0J07_13375 [AZY54388.1]
GHnc (2): C0J07_14090 [AZY53480.1]; C0J07_08220 [AZY52494.1]
GT2 (8): C0J07_00460 [AZY51134.1]; C0J07_14600 [AZY53569.1]; C0J07_15245 [AZY53677.1]; C0J07_13370 [AZY53352.1]; C0J07_13290 (BcsA) [AZY53338.1]; C0J07_10830 [AZY52933.1]; C0J07_05985 [AZY52109.1]; C0J07_13365 [AZY53351.1]
GT4 (10): C0J07_00825 [AZY51205.1]; C0J07_02285 [AZY51465.1]; C0J07_00505 [AZY51143.1]; C0J07_00490 [AZY51140.1]; C0J07_02290 [AZY51466.1]; C0J07_02270 [AZY51463.1]; C0J07_10840 [AZY52935.1]; C0J07_10815 [AZY52930.1]; C0J07_10825 [AZY52932.1]; C0J07_16980 [AZY53993.1]
GT9 (2): C0J07_00655 (WaaC) [AZY51173.1]; C0J07_10800 [AZY54337.1]
GT19 (1): C0J07_08135 [AZY52479.1]
GT26 (1): C0J07_13325 [AZY53344.1]
GT28 (1): C0J07_14965 (MurG) [AZY53633.1]
GT30 (1): C0J07_00660 [AZY54140.1]
GT51 (4): C0J07_00390 [AZY51122.1]; C0J07_09805 (PbpC) [AZY52759.1]; C0J07_15635 [AZY53744.1]; C0J07_09550 [AZY52714.1]
GT104 (1): C0J07_12535 [AZY53221.1]
GT119 (2): C0J07_14970 (FtsW) [AZY53634.1]; C0J07_16470 [AZY53897.1]
GT121 (1): C0J07_00640 [AZY51170.1]
GTnc (1): C0J07_13380 [AZY53353.1]
PL5 (1): C0J07_14755 [AZY53596.1]
CE11 (1): C0J07_14935 [AZY53627.1]
CBM50 (2): C0J07_03665 [AZY54188.1]; C0J07_09255 [AZY52666.1]

Name of this entry: Bordetella avium JBBA.